Set: KEGG_WD_REPEAT_AND_SOF_DOMAIN-CONTAINING_PROTEIN_1
Species: Populus trichocarpa
Database: PlantGSEA
Description: WD repeat and SOF domain-containing protein 1

Genes (2):
Potri.007G137300 Potri.017G014700
